# Phytohormone action > gibberellin > biosynthesis > ent-kaurene synthase

Organism: Arabidopsis thaliana
Source: MapMan bin assignment (PLAZA 5.0)

Genes assigned to this bin (1):
- GA2 (Terpenoid cyclases/Protein prenyltransferases superfamily protein)

Identifier: 11.6.1.2
Parent bin: Phytohormone action > gibberellin > biosynthesis
